Cell cycle organisation > cytokinesis > endoplasmic reticulum (ER) reorganisation > regulatory E3 ubiquitin protein ligase (LUNAPARK)
Glycine max, MapMan bin assignment (PLAZA 5.0)

Identifier: 13.4.5.3
Parent bin: Cell cycle organisation > cytokinesis > endoplasmic reticulum (ER) reorganisation

Genes assigned to this bin (5):
- LOC100796079 (uncharacterized protein At2g24330)
- LOC100797087 (uncharacterized protein At2g24330)
- LOC100804882 (uncharacterized protein At2g24330)
- LOC100815496 (uncharacterized protein At2g24330)
- LOC100816305 (uncharacterized protein At2g24330)
